Biotin biosynthesis in Candidatus Pelagisphaera phototrophica

Genome GCF_014529625.1 (Verrucomicrobiota); 7 of 8 orthologous groups present.

- UbiE, Ubiquinone/menaquinone biosynthesis C-methylase UbiE/MenG (COG2226): GA004_RS00835 (WP_283395390.1, 202 aa), GA004_RS03485 (WP_283395907.1, 125 aa), GA004_RS05360 (WP_283396277.1, 250 aa), GA004_RS06250 (WP_283396454.1, 255 aa), GA004_RS07545 (WP_283396712.1, 284 aa), GA004_RS08305 (WP_283396861.1, 257 aa), GA004_RS12210 (WP_283394146.1, 259 aa), GA004_RS14530 (WP_283394599.1, 282 aa), GA004_RS15475 (WP_283394781.1, 254 aa), GA004_RS17135 (WP_283395100.1, 231 aa), GA004_RS17615 (WP_283395194.1, 310 aa), GA004_RS17640 (WP_283395199.1, 266 aa)
- CypX, Cytochrome P450 (COG2124; EC 1.14.14.46): GA004_RS07535 (WP_283396710.1, 387 aa), GA004_RS13695 (WP_283394438.1, 434 aa), GA004_RS17735 (WP_283395213.1, 446 aa)
  a C2-C8-saturated long-chain fatty acyl-[ACP] + 2 reduced [flavodoxin] + 3 O2 = 6-carboxyhexanoyl-[ACP] + a fatty aldehyde + 2 oxidized [flavodoxin] + 3 H2O + 3 H(+)
- BioF, 7-keto-8-aminopelargonate synthetase (COG0156; EC 2.3.1.47): GA004_RS01045 (WP_283395431.1, 368 aa), GA004_RS06725 (WP_283396549.1, 398 aa)
  6-carboxyhexanoyl-[ACP] + L-alanine + H(+) = (8S)-8-amino-7-oxononanoate + holo-[ACP] + CO2
- BioA, Adenosylmethionine-8-amino-7-oxononanoate aminotransferase (COG0161; EC 2.6.1.62): GA004_RS01060 (WP_283395434.1, 461 aa)
  (8S)-8-amino-7-oxononanoate + S-adenosyl-L-methionine = S-adenosyl-4-methylsulfanyl-2-oxobutanoate + (7R,8S)-7,8-diammoniononanoate
- BioD, Dethiobiotin synthetase (COG0132; EC 6.3.3.3): GA004_RS01050 (WP_283395432.1, 214 aa)
  (7R,8S)-7,8-diammoniononanoate + CO2 + ATP = (4R,5S)-dethiobiotin + ADP + phosphate + 3 H(+)
- BioB, Biotin synthase (COG0502; EC 2.8.1.6): GA004_RS01055 (WP_283395433.1, 330 aa)
  (4R,5S)-dethiobiotin + (sulfur carrier)-SH + 2 reduced [2Fe-2S]-[ferredoxin] + 2 S-adenosyl-L-methionine = (sulfur carrier)-H + biotin + 2 5'-deoxyadenosine + 2 L-methionine + 2 oxidized [2Fe-2S]-[ferredoxin]
- BirA2, Biotin-protein ligase (COG0340; EC 6.3.4.15): GA004_RS05715 (WP_283396347.1, 327 aa)
  biotin + L-lysyl-[protein] + ATP = N(6)-biotinyl-L-lysyl-[protein] + AMP + diphosphate + H(+)
Not found in this genome: BioW (COG1424)
